AGORA2 Peptoniphilus timonensis JC401: Thiamine metabolism
Organism: Peptoniphilus timonensis JC401
4 reactions and 10 genes.
Reactions are grouped by the subsystem they have in other AGORA2 strains.

1. tRNA uracil 4-sulfurtransferase
   Adenylyl-[ThiS protein] + S-sulfanylcysteine-[IscS protein] + NADPH <-> AMP + HS-[IscS protein] + NADP+ + Thiocarboxy-[ThiS protein]  (cytoplasm)
   Genes: 1095770.3.826_20.peg or 1095770.3.827_20.peg or 1095770.3.828_20.peg

2. thiazole phosphate synthesis
   ATP + L-cysteine + 1-deoxy-D-xylulose 5-phosphate + L-tyrosine -> 4-Hydroxy-benzyl alcohol + 4-Methyl-5-(2-phosphoethyl)-thiazole + L-alanine + AMP + CO2 + H2O + H+ + Diphosphate  (cytoplasm)
   Genes: unknown genes and (g.24182.CDS.493 or g.24182.CDS.356) and unknown gene and (g.24182.CDS.180 or g.24182.CDS.58 or g.24182.CDS.884) and unknown gene
   MetaNetX MNXR69971

3. Thiamin Pyrophosphokinase (Ec 2.7.6.2)
   ATP + Thiamin -> AMP + H+ + Thiamine diphosphate  (cytoplasm)
   Genes: g.24182.CDS.903
   KEGG R00619; MetaNetX MNXR104886

4. thiamine-phosphate kinase, EC 2.7.4.16
   ATP + Thiamin monophosphate -> ADP + Thiamine diphosphate  (cytoplasm)
   Genes: g.24182.CDS.160

Genes: 1095770.3.826_20.peg, 1095770.3.827_20.peg, 1095770.3.828_20.peg, g.24182.CDS.493, g.24182.CDS.356, g.24182.CDS.180, g.24182.CDS.58, g.24182.CDS.884, g.24182.CDS.903, g.24182.CDS.160